ecModel_batch (Yeast-Species-GEMs, ec_Zygosaccharomyces_rouxii_GEM): Reactions with no subsystem (part 11 of 17)
Organism: Zygosaccharomyces rouxii
3297 reactions and 568 genes.

reaction | equation | compartment | EC | gene rule | PMID
r_3875_REV: 1-phosphatidyl-1D-myo-inositol (1-18:0, 2-18:1) transport, ER membrane-cell envelope (reversible) | 1-phosphatidyl-1D-myo-inositol (1-18:0, 2-18:1) [cell envelope] => 1-phosphatidyl-1D-myo-inositol (1-18:0, 2-18:1) [endoplasmic reticulum membrane] | several | - | - | -
r_3935: 1-phosphatidyl-1D-myo-inositol (1-18:0, 2-18:1) transport, ER membrane-nucleus | 1-phosphatidyl-1D-myo-inositol (1-18:0, 2-18:1) [endoplasmic reticulum membrane] => 1-phosphatidyl-1D-myo-inositol (1-18:0, 2-18:1) [nucleus] | several | - | - | -
r_3935_REV: 1-phosphatidyl-1D-myo-inositol (1-18:0, 2-18:1) transport, ER membrane-nucleus (reversible) | 1-phosphatidyl-1D-myo-inositol (1-18:0, 2-18:1) [nucleus] => 1-phosphatidyl-1D-myo-inositol (1-18:0, 2-18:1) [endoplasmic reticulum membrane] | several | - | - | -
r_2463_REV: lysoPI acyltransferase (1-18:0, 2-18:1), ER membrane (reversible) | coenzyme A + 1-phosphatidyl-1D-myo-inositol (1-18:0, 2-18:1) => stearoyl-CoA + sn-2-acyl-1-lysophosphatidylinositol (18:1) | endoplasmic reticulum membrane | 2.3.-.- | ZYRO0A03586g | -
r_3519_REV: stearoyl-CoA transport, cytoplasm-ER membrane (reversible) | stearoyl-CoA [endoplasmic reticulum membrane] => stearoyl-CoA [cytoplasm] | several | - | - | -
r_3519: stearoyl-CoA transport, cytoplasm-ER membrane | stearoyl-CoA [cytoplasm] => stearoyl-CoA [endoplasmic reticulum membrane] | several | - | - | -
r_3579: stearoyl-CoA transport, cytoplasm-lipid particle | stearoyl-CoA [cytoplasm] => stearoyl-CoA [lipid particle] | several | - | - | -
r_3579_REV: stearoyl-CoA transport, cytoplasm-lipid particle (reversible) | stearoyl-CoA [lipid particle] => stearoyl-CoA [cytoplasm] | several | - | - | -
r_4097: sn-2-acyl-1-lysophosphatidylinositol (18:1) [endoplasmic reticulum membrane] SLIME rxn | sn-2-acyl-1-lysophosphatidylinositol (18:1) [endoplasmic reticulum membrane] => 0.592621 sn-2-acyl-1-lysophosphatidylinositol backbone [endoplasmic reticulum membrane] + 0.282467 C18:1 chain [cytoplasm] | several | - | - | -
r_4059: sn-2-acyl-1-lysophosphatidylinositol transport | sn-2-acyl-1-lysophosphatidylinositol backbone [endoplasmic reticulum membrane] => sn-2-acyl-1-lysophosphatidylinositol backbone [cytoplasm] | several | - | - | -
r_3568_REV: 1-phosphatidyl-1D-myo-inositol (1-18:0, 2-18:1) transport, cytoplasm-ER membrane (reversible) | 1-phosphatidyl-1D-myo-inositol (1-18:0, 2-18:1) [endoplasmic reticulum membrane] => 1-phosphatidyl-1D-myo-inositol (1-18:0, 2-18:1) [cytoplasm] | several | - | - | -
r_3969: 1-phosphatidyl-1D-myo-inositol (1-18:0, 2-18:1) [cytoplasm] SLIME rxn | 1-phosphatidyl-1D-myo-inositol (1-18:0, 2-18:1) => 0.865136 1-phosphatidyl-1D-myo-inositol backbone + 0.284483 C18:0 chain + 0.282467 C18:1 chain | cytoplasm | - | - | -
r_3568: 1-phosphatidyl-1D-myo-inositol (1-18:0, 2-18:1) transport, cytoplasm-ER membrane | 1-phosphatidyl-1D-myo-inositol (1-18:0, 2-18:1) [cytoplasm] => 1-phosphatidyl-1D-myo-inositol (1-18:0, 2-18:1) [endoplasmic reticulum membrane] | several | - | - | -
r_4096: sn-2-acyl-1-lysophosphatidylinositol (16:1) [endoplasmic reticulum membrane] SLIME rxn | sn-2-acyl-1-lysophosphatidylinositol (16:1) [endoplasmic reticulum membrane] => 0.564567 sn-2-acyl-1-lysophosphatidylinositol backbone [endoplasmic reticulum membrane] + 0.254413 C16:1 chain [cytoplasm] | several | - | - | -
r_3564_REV: 1-phosphatidyl-1D-myo-inositol (1-18:0, 2-16:1) transport, cytoplasm-ER membrane (reversible) | 1-phosphatidyl-1D-myo-inositol (1-18:0, 2-16:1) [endoplasmic reticulum membrane] => 1-phosphatidyl-1D-myo-inositol (1-18:0, 2-16:1) [cytoplasm] | several | - | - | -
r_3965: 1-phosphatidyl-1D-myo-inositol (1-18:0, 2-16:1) [cytoplasm] SLIME rxn | 1-phosphatidyl-1D-myo-inositol (1-18:0, 2-16:1) => 0.837082 1-phosphatidyl-1D-myo-inositol backbone + 0.254413 C16:1 chain + 0.284483 C18:0 chain | cytoplasm | - | - | -
r_3564: 1-phosphatidyl-1D-myo-inositol (1-18:0, 2-16:1) transport, cytoplasm-ER membrane | 1-phosphatidyl-1D-myo-inositol (1-18:0, 2-16:1) [cytoplasm] => 1-phosphatidyl-1D-myo-inositol (1-18:0, 2-16:1) [endoplasmic reticulum membrane] | several | - | - | -
r_3216: PI 3,5-P2 phosphatase (1-16:0, 2-16:1), vacuolar membrane | H2O + 1-phosphatidyl-1D-myo-inositol 3,5-bisphosphate (1-16:0, 2-16:1) => phosphate + 1-phosphatidyl-1D-myo-inositol 3-phosphate (1-16:0, 2-16:1) | vacuolar membrane | 3.1.3.- | C5DRY1_ZYGRC and C5DSV8_ZYGRC | -
r_3861: 1-phosphatidyl-1D-myo-inositol 3-phosphate (1-16:0, 2-16:1) transport, vacuolar membrane-ER membrane | 1-phosphatidyl-1D-myo-inositol 3-phosphate (1-16:0, 2-16:1) [vacuolar membrane] => 1-phosphatidyl-1D-myo-inositol 3-phosphate (1-16:0, 2-16:1) [endoplasmic reticulum membrane] | several | - | - | -
r_3861_REV: 1-phosphatidyl-1D-myo-inositol 3-phosphate (1-16:0, 2-16:1) transport, vacuolar membrane-ER membrane (reversible) | 1-phosphatidyl-1D-myo-inositol 3-phosphate (1-16:0, 2-16:1) [endoplasmic reticulum membrane] => 1-phosphatidyl-1D-myo-inositol 3-phosphate (1-16:0, 2-16:1) [vacuolar membrane] | several | - | - | -
r_3941: 1-phosphatidyl-1D-myo-inositol 3-phosphate (1-16:0, 2-16:1) transport, vacuolar membrane-Golgi membrane | 1-phosphatidyl-1D-myo-inositol 3-phosphate (1-16:0, 2-16:1) [vacuolar membrane] => 1-phosphatidyl-1D-myo-inositol 3-phosphate (1-16:0, 2-16:1) [Golgi membrane] | several | - | - | -
r_3941_REV: 1-phosphatidyl-1D-myo-inositol 3-phosphate (1-16:0, 2-16:1) transport, vacuolar membrane-Golgi membrane (reversible) | 1-phosphatidyl-1D-myo-inositol 3-phosphate (1-16:0, 2-16:1) [Golgi membrane] => 1-phosphatidyl-1D-myo-inositol 3-phosphate (1-16:0, 2-16:1) [vacuolar membrane] | several | - | - | -
r_3217: PI 3,5-P2 phosphatase (1-16:1, 2-16:1), vacuolar membrane | H2O + 1-phosphatidyl-1D-myo-inositol 3,5-bisphosphate (1-16:1, 2-16:1) => phosphate + 1-phosphatidyl-1D-myo-inositol 3-phosphate (1-16:1, 2-16:1) | vacuolar membrane | 3.1.3.- | C5DRY1_ZYGRC and C5DSV8_ZYGRC | -
r_3862: 1-phosphatidyl-1D-myo-inositol 3-phosphate (1-16:1, 2-16:1) transport, vacuolar membrane-ER membrane | 1-phosphatidyl-1D-myo-inositol 3-phosphate (1-16:1, 2-16:1) [vacuolar membrane] => 1-phosphatidyl-1D-myo-inositol 3-phosphate (1-16:1, 2-16:1) [endoplasmic reticulum membrane] | several | - | - | -
r_3862_REV: 1-phosphatidyl-1D-myo-inositol 3-phosphate (1-16:1, 2-16:1) transport, vacuolar membrane-ER membrane (reversible) | 1-phosphatidyl-1D-myo-inositol 3-phosphate (1-16:1, 2-16:1) [endoplasmic reticulum membrane] => 1-phosphatidyl-1D-myo-inositol 3-phosphate (1-16:1, 2-16:1) [vacuolar membrane] | several | - | - | -
r_3942: 1-phosphatidyl-1D-myo-inositol 3-phosphate (1-16:1, 2-16:1) transport, vacuolar membrane-Golgi membrane | 1-phosphatidyl-1D-myo-inositol 3-phosphate (1-16:1, 2-16:1) [vacuolar membrane] => 1-phosphatidyl-1D-myo-inositol 3-phosphate (1-16:1, 2-16:1) [Golgi membrane] | several | - | - | -
r_3942_REV: 1-phosphatidyl-1D-myo-inositol 3-phosphate (1-16:1, 2-16:1) transport, vacuolar membrane-Golgi membrane (reversible) | 1-phosphatidyl-1D-myo-inositol 3-phosphate (1-16:1, 2-16:1) [Golgi membrane] => 1-phosphatidyl-1D-myo-inositol 3-phosphate (1-16:1, 2-16:1) [vacuolar membrane] | several | - | - | -
r_3218: PI 3,5-P2 phosphatase (1-18:0, 2-16:1), vacuolar membrane | H2O + 1-phosphatidyl-1D-myo-inositol 3,5-bisphosphate (1-18:0, 2-16:1) => phosphate + 1-phosphatidyl-1D-myo-inositol 3-phosphate (1-18:0, 2-16:1) | vacuolar membrane | 3.1.3.- | C5DRY1_ZYGRC and C5DSV8_ZYGRC | -
r_3863: 1-phosphatidyl-1D-myo-inositol 3-phosphate (1-18:0, 2-16:1) transport, vacuolar membrane-ER membrane | 1-phosphatidyl-1D-myo-inositol 3-phosphate (1-18:0, 2-16:1) [vacuolar membrane] => 1-phosphatidyl-1D-myo-inositol 3-phosphate (1-18:0, 2-16:1) [endoplasmic reticulum membrane] | several | - | - | -
r_3863_REV: 1-phosphatidyl-1D-myo-inositol 3-phosphate (1-18:0, 2-16:1) transport, vacuolar membrane-ER membrane (reversible) | 1-phosphatidyl-1D-myo-inositol 3-phosphate (1-18:0, 2-16:1) [endoplasmic reticulum membrane] => 1-phosphatidyl-1D-myo-inositol 3-phosphate (1-18:0, 2-16:1) [vacuolar membrane] | several | - | - | -
r_3943: 1-phosphatidyl-1D-myo-inositol 3-phosphate (1-18:0, 2-16:1) transport, vacuolar membrane-Golgi membrane | 1-phosphatidyl-1D-myo-inositol 3-phosphate (1-18:0, 2-16:1) [vacuolar membrane] => 1-phosphatidyl-1D-myo-inositol 3-phosphate (1-18:0, 2-16:1) [Golgi membrane] | several | - | - | -
r_3943_REV: 1-phosphatidyl-1D-myo-inositol 3-phosphate (1-18:0, 2-16:1) transport, vacuolar membrane-Golgi membrane (reversible) | 1-phosphatidyl-1D-myo-inositol 3-phosphate (1-18:0, 2-16:1) [Golgi membrane] => 1-phosphatidyl-1D-myo-inositol 3-phosphate (1-18:0, 2-16:1) [vacuolar membrane] | several | - | - | -
r_3219: PI 3,5-P2 phosphatase (1-18:1, 2-16:1), vacuolar membrane | H2O + 1-phosphatidyl-1D-myo-inositol 3,5-bisphosphate (1-18:1, 2-16:1) => phosphate + 1-phosphatidyl-1D-myo-inositol 3-phosphate (1-18:1, 2-16:1) | vacuolar membrane | 3.1.3.- | C5DRY1_ZYGRC and C5DSV8_ZYGRC | -
r_3864: 1-phosphatidyl-1D-myo-inositol 3-phosphate (1-18:1, 2-16:1) transport, vacuolar membrane-ER membrane | 1-phosphatidyl-1D-myo-inositol 3-phosphate (1-18:1, 2-16:1) [vacuolar membrane] => 1-phosphatidyl-1D-myo-inositol 3-phosphate (1-18:1, 2-16:1) [endoplasmic reticulum membrane] | several | - | - | -
r_3864_REV: 1-phosphatidyl-1D-myo-inositol 3-phosphate (1-18:1, 2-16:1) transport, vacuolar membrane-ER membrane (reversible) | 1-phosphatidyl-1D-myo-inositol 3-phosphate (1-18:1, 2-16:1) [endoplasmic reticulum membrane] => 1-phosphatidyl-1D-myo-inositol 3-phosphate (1-18:1, 2-16:1) [vacuolar membrane] | several | - | - | -
r_3944: 1-phosphatidyl-1D-myo-inositol 3-phosphate (1-18:1, 2-16:1) transport, vacuolar membrane-Golgi membrane | 1-phosphatidyl-1D-myo-inositol 3-phosphate (1-18:1, 2-16:1) [vacuolar membrane] => 1-phosphatidyl-1D-myo-inositol 3-phosphate (1-18:1, 2-16:1) [Golgi membrane] | several | - | - | -
r_3944_REV: 1-phosphatidyl-1D-myo-inositol 3-phosphate (1-18:1, 2-16:1) transport, vacuolar membrane-Golgi membrane (reversible) | 1-phosphatidyl-1D-myo-inositol 3-phosphate (1-18:1, 2-16:1) [Golgi membrane] => 1-phosphatidyl-1D-myo-inositol 3-phosphate (1-18:1, 2-16:1) [vacuolar membrane] | several | - | - | -
r_3220: PI 3,5-P2 phosphatase (1-16:0, 2-18:1), vacuolar membrane | H2O + 1-phosphatidyl-1D-myo-inositol 3,5-bisphosphate (1-16:0, 2-18:1) => phosphate + 1-phosphatidyl-1D-myo-inositol 3-phosphate (1-16:0, 2-18:1) | vacuolar membrane | 3.1.3.- | C5DRY1_ZYGRC and C5DSV8_ZYGRC | -
r_3865: 1-phosphatidyl-1D-myo-inositol 3-phosphate (1-16:0, 2-18:1) transport, vacuolar membrane-ER membrane | 1-phosphatidyl-1D-myo-inositol 3-phosphate (1-16:0, 2-18:1) [vacuolar membrane] => 1-phosphatidyl-1D-myo-inositol 3-phosphate (1-16:0, 2-18:1) [endoplasmic reticulum membrane] | several | - | - | -
r_3865_REV: 1-phosphatidyl-1D-myo-inositol 3-phosphate (1-16:0, 2-18:1) transport, vacuolar membrane-ER membrane (reversible) | 1-phosphatidyl-1D-myo-inositol 3-phosphate (1-16:0, 2-18:1) [endoplasmic reticulum membrane] => 1-phosphatidyl-1D-myo-inositol 3-phosphate (1-16:0, 2-18:1) [vacuolar membrane] | several | - | - | -
r_3945: 1-phosphatidyl-1D-myo-inositol 3-phosphate (1-16:0, 2-18:1) transport, vacuolar membrane-Golgi membrane | 1-phosphatidyl-1D-myo-inositol 3-phosphate (1-16:0, 2-18:1) [vacuolar membrane] => 1-phosphatidyl-1D-myo-inositol 3-phosphate (1-16:0, 2-18:1) [Golgi membrane] | several | - | - | -
r_3945_REV: 1-phosphatidyl-1D-myo-inositol 3-phosphate (1-16:0, 2-18:1) transport, vacuolar membrane-Golgi membrane (reversible) | 1-phosphatidyl-1D-myo-inositol 3-phosphate (1-16:0, 2-18:1) [Golgi membrane] => 1-phosphatidyl-1D-myo-inositol 3-phosphate (1-16:0, 2-18:1) [vacuolar membrane] | several | - | - | -
r_3221: PI 3,5-P2 phosphatase (1-16:1, 2-18:1), vacuolar membrane | H2O + 1-phosphatidyl-1D-myo-inositol 3,5-bisphosphate (1-16:1, 2-18:1) => phosphate + 1-phosphatidyl-1D-myo-inositol 3-phosphate (1-16:1, 2-18:1) | vacuolar membrane | 3.1.3.- | C5DRY1_ZYGRC and C5DSV8_ZYGRC | -
r_3866: 1-phosphatidyl-1D-myo-inositol 3-phosphate (1-16:1, 2-18:1) transport, vacuolar membrane-ER membrane | 1-phosphatidyl-1D-myo-inositol 3-phosphate (1-16:1, 2-18:1) [vacuolar membrane] => 1-phosphatidyl-1D-myo-inositol 3-phosphate (1-16:1, 2-18:1) [endoplasmic reticulum membrane] | several | - | - | -
r_3866_REV: 1-phosphatidyl-1D-myo-inositol 3-phosphate (1-16:1, 2-18:1) transport, vacuolar membrane-ER membrane (reversible) | 1-phosphatidyl-1D-myo-inositol 3-phosphate (1-16:1, 2-18:1) [endoplasmic reticulum membrane] => 1-phosphatidyl-1D-myo-inositol 3-phosphate (1-16:1, 2-18:1) [vacuolar membrane] | several | - | - | -
r_3946: 1-phosphatidyl-1D-myo-inositol 3-phosphate (1-16:1, 2-18:1) transport, vacuolar membrane-Golgi membrane | 1-phosphatidyl-1D-myo-inositol 3-phosphate (1-16:1, 2-18:1) [vacuolar membrane] => 1-phosphatidyl-1D-myo-inositol 3-phosphate (1-16:1, 2-18:1) [Golgi membrane] | several | - | - | -
r_3946_REV: 1-phosphatidyl-1D-myo-inositol 3-phosphate (1-16:1, 2-18:1) transport, vacuolar membrane-Golgi membrane (reversible) | 1-phosphatidyl-1D-myo-inositol 3-phosphate (1-16:1, 2-18:1) [Golgi membrane] => 1-phosphatidyl-1D-myo-inositol 3-phosphate (1-16:1, 2-18:1) [vacuolar membrane] | several | - | - | -
r_3222: PI 3,5-P2 phosphatase (1-18:0, 2-18:1), vacuolar membrane | H2O + 1-phosphatidyl-1D-myo-inositol 3,5-bisphosphate (1-18:0, 2-18:1) => phosphate + 1-phosphatidyl-1D-myo-inositol 3-phosphate (1-18:0, 2-18:1) | vacuolar membrane | 3.1.3.- | C5DRY1_ZYGRC and C5DSV8_ZYGRC | -
r_3867: 1-phosphatidyl-1D-myo-inositol 3-phosphate (1-18:0, 2-18:1) transport, vacuolar membrane-ER membrane | 1-phosphatidyl-1D-myo-inositol 3-phosphate (1-18:0, 2-18:1) [vacuolar membrane] => 1-phosphatidyl-1D-myo-inositol 3-phosphate (1-18:0, 2-18:1) [endoplasmic reticulum membrane] | several | - | - | -
r_3867_REV: 1-phosphatidyl-1D-myo-inositol 3-phosphate (1-18:0, 2-18:1) transport, vacuolar membrane-ER membrane (reversible) | 1-phosphatidyl-1D-myo-inositol 3-phosphate (1-18:0, 2-18:1) [endoplasmic reticulum membrane] => 1-phosphatidyl-1D-myo-inositol 3-phosphate (1-18:0, 2-18:1) [vacuolar membrane] | several | - | - | -
r_3947: 1-phosphatidyl-1D-myo-inositol 3-phosphate (1-18:0, 2-18:1) transport, vacuolar membrane-Golgi membrane | 1-phosphatidyl-1D-myo-inositol 3-phosphate (1-18:0, 2-18:1) [vacuolar membrane] => 1-phosphatidyl-1D-myo-inositol 3-phosphate (1-18:0, 2-18:1) [Golgi membrane] | several | - | - | -
r_3947_REV: 1-phosphatidyl-1D-myo-inositol 3-phosphate (1-18:0, 2-18:1) transport, vacuolar membrane-Golgi membrane (reversible) | 1-phosphatidyl-1D-myo-inositol 3-phosphate (1-18:0, 2-18:1) [Golgi membrane] => 1-phosphatidyl-1D-myo-inositol 3-phosphate (1-18:0, 2-18:1) [vacuolar membrane] | several | - | - | -
r_3223: PI 3,5-P2 phosphatase (1-18:1, 2-18:1), vacuolar membrane | H2O + 1-phosphatidyl-1D-myo-inositol 3,5-bisphosphate (1-18:1, 2-18:1) => phosphate + 1-phosphatidyl-1D-myo-inositol 3-phosphate (1-18:1, 2-18:1) | vacuolar membrane | 3.1.3.- | C5DRY1_ZYGRC and C5DSV8_ZYGRC | -
r_3868: 1-phosphatidyl-1D-myo-inositol 3-phosphate (1-18:1, 2-18:1) transport, vacuolar membrane-ER membrane | 1-phosphatidyl-1D-myo-inositol 3-phosphate (1-18:1, 2-18:1) [vacuolar membrane] => 1-phosphatidyl-1D-myo-inositol 3-phosphate (1-18:1, 2-18:1) [endoplasmic reticulum membrane] | several | - | - | -
r_3868_REV: 1-phosphatidyl-1D-myo-inositol 3-phosphate (1-18:1, 2-18:1) transport, vacuolar membrane-ER membrane (reversible) | 1-phosphatidyl-1D-myo-inositol 3-phosphate (1-18:1, 2-18:1) [endoplasmic reticulum membrane] => 1-phosphatidyl-1D-myo-inositol 3-phosphate (1-18:1, 2-18:1) [vacuolar membrane] | several | - | - | -
r_3948: 1-phosphatidyl-1D-myo-inositol 3-phosphate (1-18:1, 2-18:1) transport, vacuolar membrane-Golgi membrane | 1-phosphatidyl-1D-myo-inositol 3-phosphate (1-18:1, 2-18:1) [vacuolar membrane] => 1-phosphatidyl-1D-myo-inositol 3-phosphate (1-18:1, 2-18:1) [Golgi membrane] | several | - | - | -
r_3948_REV: 1-phosphatidyl-1D-myo-inositol 3-phosphate (1-18:1, 2-18:1) transport, vacuolar membrane-Golgi membrane (reversible) | 1-phosphatidyl-1D-myo-inositol 3-phosphate (1-18:1, 2-18:1) [Golgi membrane] => 1-phosphatidyl-1D-myo-inositol 3-phosphate (1-18:1, 2-18:1) [vacuolar membrane] | several | - | - | -
r_3232: DGPP phosphatase (1-16:0, 2-16:1), Golgi membrane | H2O + 1,2-diacylglycerol 3-diphosphate (1-16:0, 2-16:1) => phosphatidate (1-16:0, 2-16:1) + phosphate + H+ | Golgi membrane | 3.1.3.-, 3.1.3.4 | C5DZ09_ZYGRC | -
r_3332: PA kinase (1-16:0, 2-16:1), Golgi membrane | phosphatidate (1-16:0, 2-16:1) + ATP => ADP + 1,2-diacylglycerol 3-diphosphate (1-16:0, 2-16:1) | Golgi membrane | - | - | -
r_3332_REV: PA kinase (1-16:0, 2-16:1), Golgi membrane (reversible) | ADP + 1,2-diacylglycerol 3-diphosphate (1-16:0, 2-16:1) => phosphatidate (1-16:0, 2-16:1) + ATP | Golgi membrane | - | - | -
r_3797_REV: phosphatidate (1-16:0, 2-16:1) transport, ER membrane-Golgi membrane (reversible) | phosphatidate (1-16:0, 2-16:1) [Golgi membrane] => phosphatidate (1-16:0, 2-16:1) [endoplasmic reticulum membrane] | several | - | - | -
r_3759: phosphatidate (1-16:0, 2-16:1) transport, ER membrane-mitochondrial membrane | phosphatidate (1-16:0, 2-16:1) [endoplasmic reticulum membrane] => phosphatidate (1-16:0, 2-16:1) [mitochondrial membrane] | several | - | - | -
r_3759_REV: phosphatidate (1-16:0, 2-16:1) transport, ER membrane-mitochondrial membrane (reversible) | phosphatidate (1-16:0, 2-16:1) [mitochondrial membrane] => phosphatidate (1-16:0, 2-16:1) [endoplasmic reticulum membrane] | several | - | - | -
r_3797: phosphatidate (1-16:0, 2-16:1) transport, ER membrane-Golgi membrane | phosphatidate (1-16:0, 2-16:1) [endoplasmic reticulum membrane] => phosphatidate (1-16:0, 2-16:1) [Golgi membrane] | several | - | - | -
r_3829: phosphatidate (1-16:0, 2-16:1) transport, ER membrane-vacuolar membrane | phosphatidate (1-16:0, 2-16:1) [endoplasmic reticulum membrane] => phosphatidate (1-16:0, 2-16:1) [vacuolar membrane] | several | - | - | -
r_3340: PA kinase (1-16:0, 2-16:1), vacuolar membrane | phosphatidate (1-16:0, 2-16:1) + ATP => ADP + 1,2-diacylglycerol 3-diphosphate (1-16:0, 2-16:1) | vacuolar membrane | - | - | -
r_3340_REV: PA kinase (1-16:0, 2-16:1), vacuolar membrane (reversible) | ADP + 1,2-diacylglycerol 3-diphosphate (1-16:0, 2-16:1) => phosphatidate (1-16:0, 2-16:1) + ATP | vacuolar membrane | - | - | -
r_3829_REV: phosphatidate (1-16:0, 2-16:1) transport, ER membrane-vacuolar membrane (reversible) | phosphatidate (1-16:0, 2-16:1) [vacuolar membrane] => phosphatidate (1-16:0, 2-16:1) [endoplasmic reticulum membrane] | several | - | - | -
r_4080: phosphatidate (1-16:0, 2-16:1) [endoplasmic reticulum membrane] SLIME rxn | phosphatidate (1-16:0, 2-16:1) [endoplasmic reticulum membrane] => 0.64487 phosphatidate backbone [endoplasmic reticulum membrane] + 0.256429 C16:0 chain [cytoplasm] + 0.254413 C16:1 chain [cytoplasm] | several | - | - | -
r_4057: phosphatidate transport | phosphatidate backbone [endoplasmic reticulum membrane] => phosphatidate backbone [cytoplasm] | several | - | - | -
r_3903_REV: phosphatidate (1-16:0, 2-16:1) transport, cell envelope-ER membrane (reversible) | phosphatidate (1-16:0, 2-16:1) [endoplasmic reticulum membrane] => phosphatidate (1-16:0, 2-16:1) [cell envelope] | several | - | - | -
r_3903: phosphatidate (1-16:0, 2-16:1) transport, cell envelope-ER membrane | phosphatidate (1-16:0, 2-16:1) [cell envelope] => phosphatidate (1-16:0, 2-16:1) [endoplasmic reticulum membrane] | several | - | - | -
r_3233: DGPP phosphatase (1-16:1, 2-16:1), Golgi membrane | H2O + 1,2-diacylglycerol 3-diphosphate (1-16:1, 2-16:1) => phosphate + phosphatidate (1-16:1, 2-16:1) + H+ | Golgi membrane | 3.1.3.-, 3.1.3.4 | C5DZ09_ZYGRC | -
r_3333: PA kinase (1-16:1, 2-16:1), Golgi membrane | phosphatidate (1-16:1, 2-16:1) + ATP => ADP + 1,2-diacylglycerol 3-diphosphate (1-16:1, 2-16:1) | Golgi membrane | - | - | -
r_3333_REV: PA kinase (1-16:1, 2-16:1), Golgi membrane (reversible) | ADP + 1,2-diacylglycerol 3-diphosphate (1-16:1, 2-16:1) => phosphatidate (1-16:1, 2-16:1) + ATP | Golgi membrane | - | - | -
r_3798_REV: phosphatidate (1-16:1, 2-16:1) transport, ER membrane-Golgi membrane (reversible) | phosphatidate (1-16:1, 2-16:1) [Golgi membrane] => phosphatidate (1-16:1, 2-16:1) [endoplasmic reticulum membrane] | several | - | - | -
r_3760: phosphatidate (1-16:1, 2-16:1) transport, ER membrane-mitochondrial membrane | phosphatidate (1-16:1, 2-16:1) [endoplasmic reticulum membrane] => phosphatidate (1-16:1, 2-16:1) [mitochondrial membrane] | several | - | - | -
r_3760_REV: phosphatidate (1-16:1, 2-16:1) transport, ER membrane-mitochondrial membrane (reversible) | phosphatidate (1-16:1, 2-16:1) [mitochondrial membrane] => phosphatidate (1-16:1, 2-16:1) [endoplasmic reticulum membrane] | several | - | - | -
r_3798: phosphatidate (1-16:1, 2-16:1) transport, ER membrane-Golgi membrane | phosphatidate (1-16:1, 2-16:1) [endoplasmic reticulum membrane] => phosphatidate (1-16:1, 2-16:1) [Golgi membrane] | several | - | - | -
r_3830: phosphatidate (1-16:1, 2-16:1) transport, ER membrane-vacuolar membrane | phosphatidate (1-16:1, 2-16:1) [endoplasmic reticulum membrane] => phosphatidate (1-16:1, 2-16:1) [vacuolar membrane] | several | - | - | -
r_3341: PA kinase (1-16:1, 2-16:1), vacuolar membrane | phosphatidate (1-16:1, 2-16:1) + ATP => ADP + 1,2-diacylglycerol 3-diphosphate (1-16:1, 2-16:1) | vacuolar membrane | - | - | -
r_3341_REV: PA kinase (1-16:1, 2-16:1), vacuolar membrane (reversible) | ADP + 1,2-diacylglycerol 3-diphosphate (1-16:1, 2-16:1) => phosphatidate (1-16:1, 2-16:1) + ATP | vacuolar membrane | - | - | -
r_3830_REV: phosphatidate (1-16:1, 2-16:1) transport, ER membrane-vacuolar membrane (reversible) | phosphatidate (1-16:1, 2-16:1) [vacuolar membrane] => phosphatidate (1-16:1, 2-16:1) [endoplasmic reticulum membrane] | several | - | - | -
r_4082: phosphatidate (1-16:1, 2-16:1) [endoplasmic reticulum membrane] SLIME rxn | phosphatidate (1-16:1, 2-16:1) [endoplasmic reticulum membrane] => 0.64487 phosphatidate backbone [endoplasmic reticulum membrane] + 0.508826 C16:1 chain [cytoplasm] | several | - | - | -
r_3904_REV: phosphatidate (1-16:1, 2-16:1) transport, cell envelope-ER membrane (reversible) | phosphatidate (1-16:1, 2-16:1) [endoplasmic reticulum membrane] => phosphatidate (1-16:1, 2-16:1) [cell envelope] | several | - | - | -
r_3904: phosphatidate (1-16:1, 2-16:1) transport, cell envelope-ER membrane | phosphatidate (1-16:1, 2-16:1) [cell envelope] => phosphatidate (1-16:1, 2-16:1) [endoplasmic reticulum membrane] | several | - | - | -
r_3234: DGPP phosphatase (1-18:0, 2-16:1), Golgi membrane | H2O + 1,2-diacylglycerol 3-diphosphate (1-18:0, 2-16:1) => phosphate + phosphatidate (1-18:0, 2-16:1) + H+ | Golgi membrane | 3.1.3.-, 3.1.3.4 | C5DZ09_ZYGRC | -
r_3334: PA kinase (1-18:0, 2-16:1), Golgi membrane | phosphatidate (1-18:0, 2-16:1) + ATP => ADP + 1,2-diacylglycerol 3-diphosphate (1-18:0, 2-16:1) | Golgi membrane | - | - | -
r_3334_REV: PA kinase (1-18:0, 2-16:1), Golgi membrane (reversible) | ADP + 1,2-diacylglycerol 3-diphosphate (1-18:0, 2-16:1) => phosphatidate (1-18:0, 2-16:1) + ATP | Golgi membrane | - | - | -
r_3799_REV: phosphatidate (1-18:0, 2-16:1) transport, ER membrane-Golgi membrane (reversible) | phosphatidate (1-18:0, 2-16:1) [Golgi membrane] => phosphatidate (1-18:0, 2-16:1) [endoplasmic reticulum membrane] | several | - | - | -
r_3761: phosphatidate (1-18:0, 2-16:1) transport, ER membrane-mitochondrial membrane | phosphatidate (1-18:0, 2-16:1) [endoplasmic reticulum membrane] => phosphatidate (1-18:0, 2-16:1) [mitochondrial membrane] | several | - | - | -
r_3761_REV: phosphatidate (1-18:0, 2-16:1) transport, ER membrane-mitochondrial membrane (reversible) | phosphatidate (1-18:0, 2-16:1) [mitochondrial membrane] => phosphatidate (1-18:0, 2-16:1) [endoplasmic reticulum membrane] | several | - | - | -
r_3799: phosphatidate (1-18:0, 2-16:1) transport, ER membrane-Golgi membrane | phosphatidate (1-18:0, 2-16:1) [endoplasmic reticulum membrane] => phosphatidate (1-18:0, 2-16:1) [Golgi membrane] | several | - | - | -
r_3831: phosphatidate (1-18:0, 2-16:1) transport, ER membrane-vacuolar membrane | phosphatidate (1-18:0, 2-16:1) [endoplasmic reticulum membrane] => phosphatidate (1-18:0, 2-16:1) [vacuolar membrane] | several | - | - | -
r_3342: PA kinase (1-18:0, 2-16:1), vacuolar membrane | phosphatidate (1-18:0, 2-16:1) + ATP => ADP + 1,2-diacylglycerol 3-diphosphate (1-18:0, 2-16:1) | vacuolar membrane | - | - | -
r_3342_REV: PA kinase (1-18:0, 2-16:1), vacuolar membrane (reversible) | ADP + 1,2-diacylglycerol 3-diphosphate (1-18:0, 2-16:1) => phosphatidate (1-18:0, 2-16:1) + ATP | vacuolar membrane | - | - | -
r_3831_REV: phosphatidate (1-18:0, 2-16:1) transport, ER membrane-vacuolar membrane (reversible) | phosphatidate (1-18:0, 2-16:1) [vacuolar membrane] => phosphatidate (1-18:0, 2-16:1) [endoplasmic reticulum membrane] | several | - | - | -
r_4084: phosphatidate (1-18:0, 2-16:1) [endoplasmic reticulum membrane] SLIME rxn | phosphatidate (1-18:0, 2-16:1) [endoplasmic reticulum membrane] => 0.67494 phosphatidate backbone [endoplasmic reticulum membrane] + 0.254413 C16:1 chain [cytoplasm] + 0.284483 C18:0 chain [cytoplasm] | several | - | - | -
r_3905_REV: phosphatidate (1-18:0, 2-16:1) transport, cell envelope-ER membrane (reversible) | phosphatidate (1-18:0, 2-16:1) [endoplasmic reticulum membrane] => phosphatidate (1-18:0, 2-16:1) [cell envelope] | several | - | - | -
r_3905: phosphatidate (1-18:0, 2-16:1) transport, cell envelope-ER membrane | phosphatidate (1-18:0, 2-16:1) [cell envelope] => phosphatidate (1-18:0, 2-16:1) [endoplasmic reticulum membrane] | several | - | - | -
r_3235: DGPP phosphatase (1-18:1, 2-16:1), Golgi membrane | H2O + 1,2-diacylglycerol 3-diphosphate (1-18:1, 2-16:1) => phosphate + phosphatidate (1-18:1, 2-16:1) + H+ | Golgi membrane | 3.1.3.-, 3.1.3.4 | C5DZ09_ZYGRC | -
r_3335: PA kinase (1-18:1, 2-16:1), Golgi membrane | phosphatidate (1-18:1, 2-16:1) + ATP => ADP + 1,2-diacylglycerol 3-diphosphate (1-18:1, 2-16:1) | Golgi membrane | - | - | -
r_3335_REV: PA kinase (1-18:1, 2-16:1), Golgi membrane (reversible) | ADP + 1,2-diacylglycerol 3-diphosphate (1-18:1, 2-16:1) => phosphatidate (1-18:1, 2-16:1) + ATP | Golgi membrane | - | - | -
r_3800_REV: phosphatidate (1-18:1, 2-16:1) transport, ER membrane-Golgi membrane (reversible) | phosphatidate (1-18:1, 2-16:1) [Golgi membrane] => phosphatidate (1-18:1, 2-16:1) [endoplasmic reticulum membrane] | several | - | - | -
r_3762: phosphatidate (1-18:1, 2-16:1) transport, ER membrane-mitochondrial membrane | phosphatidate (1-18:1, 2-16:1) [endoplasmic reticulum membrane] => phosphatidate (1-18:1, 2-16:1) [mitochondrial membrane] | several | - | - | -
r_3762_REV: phosphatidate (1-18:1, 2-16:1) transport, ER membrane-mitochondrial membrane (reversible) | phosphatidate (1-18:1, 2-16:1) [mitochondrial membrane] => phosphatidate (1-18:1, 2-16:1) [endoplasmic reticulum membrane] | several | - | - | -
r_3800: phosphatidate (1-18:1, 2-16:1) transport, ER membrane-Golgi membrane | phosphatidate (1-18:1, 2-16:1) [endoplasmic reticulum membrane] => phosphatidate (1-18:1, 2-16:1) [Golgi membrane] | several | - | - | -
r_3832: phosphatidate (1-18:1, 2-16:1) transport, ER membrane-vacuolar membrane | phosphatidate (1-18:1, 2-16:1) [endoplasmic reticulum membrane] => phosphatidate (1-18:1, 2-16:1) [vacuolar membrane] | several | - | - | -
r_3343: PA kinase (1-18:1, 2-16:1), vacuolar membrane | phosphatidate (1-18:1, 2-16:1) + ATP => ADP + 1,2-diacylglycerol 3-diphosphate (1-18:1, 2-16:1) | vacuolar membrane | - | - | -
r_3343_REV: PA kinase (1-18:1, 2-16:1), vacuolar membrane (reversible) | ADP + 1,2-diacylglycerol 3-diphosphate (1-18:1, 2-16:1) => phosphatidate (1-18:1, 2-16:1) + ATP | vacuolar membrane | - | - | -
r_3832_REV: phosphatidate (1-18:1, 2-16:1) transport, ER membrane-vacuolar membrane (reversible) | phosphatidate (1-18:1, 2-16:1) [vacuolar membrane] => phosphatidate (1-18:1, 2-16:1) [endoplasmic reticulum membrane] | several | - | - | -
r_4086: phosphatidate (1-18:1, 2-16:1) [endoplasmic reticulum membrane] SLIME rxn | phosphatidate (1-18:1, 2-16:1) [endoplasmic reticulum membrane] => 0.672924 phosphatidate backbone [endoplasmic reticulum membrane] + 0.254413 C16:1 chain [cytoplasm] + 0.282467 C18:1 chain [cytoplasm] | several | - | - | -
r_3906_REV: phosphatidate (1-18:1, 2-16:1) transport, cell envelope-ER membrane (reversible) | phosphatidate (1-18:1, 2-16:1) [endoplasmic reticulum membrane] => phosphatidate (1-18:1, 2-16:1) [cell envelope] | several | - | - | -
r_3906: phosphatidate (1-18:1, 2-16:1) transport, cell envelope-ER membrane | phosphatidate (1-18:1, 2-16:1) [cell envelope] => phosphatidate (1-18:1, 2-16:1) [endoplasmic reticulum membrane] | several | - | - | -
r_3236: DGPP phosphatase (1-16:0, 2-18:1), Golgi membrane | H2O + 1,2-diacylglycerol 3-diphosphate (1-16:0, 2-18:1) => phosphate + phosphatidate (1-16:0, 2-18:1) + H+ | Golgi membrane | 3.1.3.-, 3.1.3.4 | C5DZ09_ZYGRC | -
r_3336: PA kinase (1-16:0, 2-18:1), Golgi membrane | phosphatidate (1-16:0, 2-18:1) + ATP => ADP + 1,2-diacylglycerol 3-diphosphate (1-16:0, 2-18:1) | Golgi membrane | - | - | -
r_3336_REV: PA kinase (1-16:0, 2-18:1), Golgi membrane (reversible) | ADP + 1,2-diacylglycerol 3-diphosphate (1-16:0, 2-18:1) => phosphatidate (1-16:0, 2-18:1) + ATP | Golgi membrane | - | - | -
r_3801_REV: phosphatidate (1-16:0, 2-18:1) transport, ER membrane-Golgi membrane (reversible) | phosphatidate (1-16:0, 2-18:1) [Golgi membrane] => phosphatidate (1-16:0, 2-18:1) [endoplasmic reticulum membrane] | several | - | - | -
r_3763: phosphatidate (1-16:0, 2-18:1) transport, ER membrane-mitochondrial membrane | phosphatidate (1-16:0, 2-18:1) [endoplasmic reticulum membrane] => phosphatidate (1-16:0, 2-18:1) [mitochondrial membrane] | several | - | - | -
r_3763_REV: phosphatidate (1-16:0, 2-18:1) transport, ER membrane-mitochondrial membrane (reversible) | phosphatidate (1-16:0, 2-18:1) [mitochondrial membrane] => phosphatidate (1-16:0, 2-18:1) [endoplasmic reticulum membrane] | several | - | - | -
r_3801: phosphatidate (1-16:0, 2-18:1) transport, ER membrane-Golgi membrane | phosphatidate (1-16:0, 2-18:1) [endoplasmic reticulum membrane] => phosphatidate (1-16:0, 2-18:1) [Golgi membrane] | several | - | - | -
r_3833: phosphatidate (1-16:0, 2-18:1) transport, ER membrane-vacuolar membrane | phosphatidate (1-16:0, 2-18:1) [endoplasmic reticulum membrane] => phosphatidate (1-16:0, 2-18:1) [vacuolar membrane] | several | - | - | -
r_3344: PA kinase (1-16:0, 2-18:1), vacuolar membrane | phosphatidate (1-16:0, 2-18:1) + ATP => ADP + 1,2-diacylglycerol 3-diphosphate (1-16:0, 2-18:1) | vacuolar membrane | - | - | -
r_3344_REV: PA kinase (1-16:0, 2-18:1), vacuolar membrane (reversible) | ADP + 1,2-diacylglycerol 3-diphosphate (1-16:0, 2-18:1) => phosphatidate (1-16:0, 2-18:1) + ATP | vacuolar membrane | - | - | -
r_3833_REV: phosphatidate (1-16:0, 2-18:1) transport, ER membrane-vacuolar membrane (reversible) | phosphatidate (1-16:0, 2-18:1) [vacuolar membrane] => phosphatidate (1-16:0, 2-18:1) [endoplasmic reticulum membrane] | several | - | - | -
r_4081: phosphatidate (1-16:0, 2-18:1) [endoplasmic reticulum membrane] SLIME rxn | phosphatidate (1-16:0, 2-18:1) [endoplasmic reticulum membrane] => 0.67494 phosphatidate backbone [endoplasmic reticulum membrane] + 0.256429 C16:0 chain [cytoplasm] + 0.282467 C18:1 chain [cytoplasm] | several | - | - | -
r_3755_REV: phosphatidate (1-16:0, 2-18:1) transport, lipid particle-ER membrane (reversible) | phosphatidate (1-16:0, 2-18:1) [endoplasmic reticulum membrane] => phosphatidate (1-16:0, 2-18:1) [lipid particle] | several | - | - | -
r_3755: phosphatidate (1-16:0, 2-18:1) transport, lipid particle-ER membrane | phosphatidate (1-16:0, 2-18:1) [lipid particle] => phosphatidate (1-16:0, 2-18:1) [endoplasmic reticulum membrane] | several | - | - | -
r_3907_REV: phosphatidate (1-16:0, 2-18:1) transport, cell envelope-ER membrane (reversible) | phosphatidate (1-16:0, 2-18:1) [endoplasmic reticulum membrane] => phosphatidate (1-16:0, 2-18:1) [cell envelope] | several | - | - | -
r_3907: phosphatidate (1-16:0, 2-18:1) transport, cell envelope-ER membrane | phosphatidate (1-16:0, 2-18:1) [cell envelope] => phosphatidate (1-16:0, 2-18:1) [endoplasmic reticulum membrane] | several | - | - | -
r_3237: DGPP phosphatase (1-16:1, 2-18:1), Golgi membrane | H2O + 1,2-diacylglycerol 3-diphosphate (1-16:1, 2-18:1) => phosphate + phosphatidate (1-16:1, 2-18:1) + H+ | Golgi membrane | 3.1.3.-, 3.1.3.4 | C5DZ09_ZYGRC | -
r_3337: PA kinase (1-16:1, 2-18:1), Golgi membrane | phosphatidate (1-16:1, 2-18:1) + ATP => ADP + 1,2-diacylglycerol 3-diphosphate (1-16:1, 2-18:1) | Golgi membrane | - | - | -
r_3337_REV: PA kinase (1-16:1, 2-18:1), Golgi membrane (reversible) | ADP + 1,2-diacylglycerol 3-diphosphate (1-16:1, 2-18:1) => phosphatidate (1-16:1, 2-18:1) + ATP | Golgi membrane | - | - | -
r_3802_REV: phosphatidate (1-16:1, 2-18:1) transport, ER membrane-Golgi membrane (reversible) | phosphatidate (1-16:1, 2-18:1) [Golgi membrane] => phosphatidate (1-16:1, 2-18:1) [endoplasmic reticulum membrane] | several | - | - | -
r_3764: phosphatidate (1-16:1, 2-18:1) transport, ER membrane-mitochondrial membrane | phosphatidate (1-16:1, 2-18:1) [endoplasmic reticulum membrane] => phosphatidate (1-16:1, 2-18:1) [mitochondrial membrane] | several | - | - | -
r_3764_REV: phosphatidate (1-16:1, 2-18:1) transport, ER membrane-mitochondrial membrane (reversible) | phosphatidate (1-16:1, 2-18:1) [mitochondrial membrane] => phosphatidate (1-16:1, 2-18:1) [endoplasmic reticulum membrane] | several | - | - | -
r_3802: phosphatidate (1-16:1, 2-18:1) transport, ER membrane-Golgi membrane | phosphatidate (1-16:1, 2-18:1) [endoplasmic reticulum membrane] => phosphatidate (1-16:1, 2-18:1) [Golgi membrane] | several | - | - | -
r_3834: phosphatidate (1-16:1, 2-18:1) transport, ER membrane-vacuolar membrane | phosphatidate (1-16:1, 2-18:1) [endoplasmic reticulum membrane] => phosphatidate (1-16:1, 2-18:1) [vacuolar membrane] | several | - | - | -
r_3345: PA kinase (1-16:1, 2-18:1), vacuolar membrane | phosphatidate (1-16:1, 2-18:1) + ATP => ADP + 1,2-diacylglycerol 3-diphosphate (1-16:1, 2-18:1) | vacuolar membrane | - | - | -
r_3345_REV: PA kinase (1-16:1, 2-18:1), vacuolar membrane (reversible) | ADP + 1,2-diacylglycerol 3-diphosphate (1-16:1, 2-18:1) => phosphatidate (1-16:1, 2-18:1) + ATP | vacuolar membrane | - | - | -
r_3834_REV: phosphatidate (1-16:1, 2-18:1) transport, ER membrane-vacuolar membrane (reversible) | phosphatidate (1-16:1, 2-18:1) [vacuolar membrane] => phosphatidate (1-16:1, 2-18:1) [endoplasmic reticulum membrane] | several | - | - | -
r_4083: phosphatidate (1-16:1, 2-18:1) [endoplasmic reticulum membrane] SLIME rxn | phosphatidate (1-16:1, 2-18:1) [endoplasmic reticulum membrane] => 0.672924 phosphatidate backbone [endoplasmic reticulum membrane] + 0.254413 C16:1 chain [cytoplasm] + 0.282467 C18:1 chain [cytoplasm] | several | - | - | -
r_3756_REV: phosphatidate (1-16:1, 2-18:1) transport, lipid particle-ER membrane (reversible) | phosphatidate (1-16:1, 2-18:1) [endoplasmic reticulum membrane] => phosphatidate (1-16:1, 2-18:1) [lipid particle] | several | - | - | -
r_3756: phosphatidate (1-16:1, 2-18:1) transport, lipid particle-ER membrane | phosphatidate (1-16:1, 2-18:1) [lipid particle] => phosphatidate (1-16:1, 2-18:1) [endoplasmic reticulum membrane] | several | - | - | -
r_3908_REV: phosphatidate (1-16:1, 2-18:1) transport, cell envelope-ER membrane (reversible) | phosphatidate (1-16:1, 2-18:1) [endoplasmic reticulum membrane] => phosphatidate (1-16:1, 2-18:1) [cell envelope] | several | - | - | -
r_3908: phosphatidate (1-16:1, 2-18:1) transport, cell envelope-ER membrane | phosphatidate (1-16:1, 2-18:1) [cell envelope] => phosphatidate (1-16:1, 2-18:1) [endoplasmic reticulum membrane] | several | - | - | -
r_3238: DGPP phosphatase (1-18:0, 2-18:1), Golgi membrane | H2O + 1,2-diacylglycerol 3-diphosphate (1-18:0, 2-18:1) => phosphate + phosphatidate (1-18:0, 2-18:1) + H+ | Golgi membrane | 3.1.3.-, 3.1.3.4 | C5DZ09_ZYGRC | -
r_3338: PA kinase (1-18:0, 2-18:1), Golgi membrane | phosphatidate (1-18:0, 2-18:1) + ATP => ADP + 1,2-diacylglycerol 3-diphosphate (1-18:0, 2-18:1) | Golgi membrane | - | - | -
r_3338_REV: PA kinase (1-18:0, 2-18:1), Golgi membrane (reversible) | ADP + 1,2-diacylglycerol 3-diphosphate (1-18:0, 2-18:1) => phosphatidate (1-18:0, 2-18:1) + ATP | Golgi membrane | - | - | -
r_3803_REV: phosphatidate (1-18:0, 2-18:1) transport, ER membrane-Golgi membrane (reversible) | phosphatidate (1-18:0, 2-18:1) [Golgi membrane] => phosphatidate (1-18:0, 2-18:1) [endoplasmic reticulum membrane] | several | - | - | -
r_3803: phosphatidate (1-18:0, 2-18:1) transport, ER membrane-Golgi membrane | phosphatidate (1-18:0, 2-18:1) [endoplasmic reticulum membrane] => phosphatidate (1-18:0, 2-18:1) [Golgi membrane] | several | - | - | -
r_3835: phosphatidate (1-18:0, 2-18:1) transport, ER membrane-vacuolar membrane | phosphatidate (1-18:0, 2-18:1) [endoplasmic reticulum membrane] => phosphatidate (1-18:0, 2-18:1) [vacuolar membrane] | several | - | - | -
r_3346: PA kinase (1-18:0, 2-18:1), vacuolar membrane | phosphatidate (1-18:0, 2-18:1) + ATP => ADP + 1,2-diacylglycerol 3-diphosphate (1-18:0, 2-18:1) | vacuolar membrane | - | - | -
r_3346_REV: PA kinase (1-18:0, 2-18:1), vacuolar membrane (reversible) | ADP + 1,2-diacylglycerol 3-diphosphate (1-18:0, 2-18:1) => phosphatidate (1-18:0, 2-18:1) + ATP | vacuolar membrane | - | - | -
r_3835_REV: phosphatidate (1-18:0, 2-18:1) transport, ER membrane-vacuolar membrane (reversible) | phosphatidate (1-18:0, 2-18:1) [vacuolar membrane] => phosphatidate (1-18:0, 2-18:1) [endoplasmic reticulum membrane] | several | - | - | -